Prephenate biosynthesis in Aerolutibacter ruishenii

Class: Metabolic intermediate biosynthesis. Proteins placed by automatic annotation (unreviewed entries).

Sub-pathway: prephenate from chorismate
Step 1 of 1: chorismate mutase (EC 5.4.99.5); prephenate dehydratase (EC 4.2.1.51). Genes: IP93_01526 (A0A562LVG1)
  chorismate = prephenate [RHEA:13897]
  prephenate + H(+) = 3-phenylpyruvate + CO2 + H2O [RHEA:21648]
